Phosphatidylinositol phosphate biosynthesis in Mycolicibacterium rhodesiae

Class: Phospholipid metabolism. Proteins placed by automatic annotation (unreviewed entries).

Member. Genes: BST42_03385 (A0A1X0J612)
  1,2-di-(9Z-octadecenoyl)-sn-glycero-3-cytidine-5'-diphosphate + 1D-myo-inositol 3-phosphate = 1,2-di-(9Z-octadecenoyl)-sn-glycero-3-phospho-(1D-myo-inositol-3-phosphate) + CMP + H(+) [RHEA:61216]
  a CDP-1,2-diacyl-sn-glycerol + 1D-myo-inositol 3-phosphate = a 1,2-diacyl-sn-glycero-3-phospho-(1D-myo-inositol-3-phosphate) + CMP + H(+) [RHEA:60504]
